Glutamate metabolism in Dorea longicatena ERR1203969
Subsystem of AGORA2 Dorea longicatena ERR1203969, a genome-scale metabolic model of Dorea longicatena ERR1203969, version 2.01. It holds 5 reactions and 8 genes.

- D-Glutamate <=> L-glutamate in the cytosol. glutamate racemase (EC 5.1.1.3), encoded by ERR1203969.contigs.RAST.CDS.737. MetaNetX MNXR31606.
- ATP + L-glutamate + Ammonium => ADP + L-glutamine + H+ + phosphate in the cytosol. Glutamine Synthetase (EC 6.3.1.2), encoded by ERR1203969.contigs.RAST.CDS.2783 or ERR1203969.contigs.RAST.CDS.2587. Rhea 16172; KEGG R00253; MetaNetX MNXR100024.
- L-glutamine + H2O => L-glutamate + Ammonium in the cytosol. glutaminase (EC 1.4.1.13, 1.4.7.1, 3.5.1.2, 3.5.1.38, 4.3.3.6, 6.3.4.2, 6.3.5.2, 6.3.5.4, 6.3.5.5), encoded by ERR1203969.contigs.RAST.CDS.2174. Rhea 15892; KEGG R00256; MetaNetX MNXR100030.
- L-glutamate + H2O + NADP+ <=> 2-Oxoglutarate + H+ + NADPH + Ammonium in the cytosol. glutamate dehydrogenase (NADP) (EC 1.4.1.4), encoded by ERR1203969.contigs.RAST.CDS.861. MetaNetX MNXR82980.
- 2 L-glutamate + NADP+ <=> 2-Oxoglutarate + L-glutamine + H+ + NADPH in the cytosol. L-Glutamate:NADP+ oxidoreductase (transaminating) (EC 1.4.1.13), encoded by (ERR1203969.contigs.RAST.CDS.2221 or ERR1203969.contigs.RAST.CDS.1885) and ERR1203969.contigs.RAST.CDS.2222. MetaNetX MNXR31609.

Genes: ERR1203969.contigs.RAST.CDS.2783, ERR1203969.contigs.RAST.CDS.2587, ERR1203969.contigs.RAST.CDS.861, ERR1203969.contigs.RAST.CDS.2174, ERR1203969.contigs.RAST.CDS.2221, ERR1203969.contigs.RAST.CDS.1885, ERR1203969.contigs.RAST.CDS.2222, ERR1203969.contigs.RAST.CDS.737